Glycogen biosynthesis in Mycobacterium lehmannii

Class: Glycan biosynthesis. Proteins placed by automatic annotation (unreviewed entries).

Member: glucose-1-phosphate adenylyltransferase (EC 2.7.7.27). Genes: glgC (AU192_19090, A0A101A6S3)
  alpha-D-glucose 1-phosphate + ATP + H(+) = ADP-alpha-D-glucose + diphosphate [RHEA:12120]
Member: maltokinase (EC 2.7.1.175). Genes: AU192_23470 (A0A101A7C7)
  D-maltose + ATP = alpha-maltose 1-phosphate + ADP + H(+) [RHEA:31915]
Member: starch synthase (maltosyl-transferring) (EC 2.4.99.16). Genes: glgE (AU192_15850, A0A117JJL1)
  alpha-maltose 1-phosphate + [(1->4)-alpha-D-glucosyl](n) = [(1->4)-alpha-D-glucosyl](n+2) + phosphate [RHEA:42692]
Other members. Genes: glgB (AU192_15855, A0A117JJL6)
